Rnpc3
Organism: Rattus norvegicus (translated from human by orthology)
Identifier: Q4G055
Protein name: RNA-binding region-containing protein 3

Regulation collected from pathway and interaction resources:
1. A0A0G2JSI8 regulates transcription of Rnpc3 [HTRIdb; PMID 20610535]
2. E2f4 regulates transcription of Rnpc3 [HTRIdb; PMID 17531812]
3. Binding partners, no direction known: Prnp [Lit-BM-17, SPIKE; PMID 18482256]